Organism: Ktedonosporobacter rubrisoli. Proteins placed by automatic annotation (unreviewed entries).

Sub-pathway: UDP from UMP (UMPK route)
Step 1 of 1: UMP kinase (EC 2.7.4.22). Genes: pyrH (EPA93_21405, A0A4P6JSM5)
  UMP + ATP = UDP + ADP [RHEA:24400]

Sub-pathway: CTP from UDP
Step 2 of 2: CTP synthase (glutamine hydrolyzing) (EC 6.3.4.2). Genes: EPA93_08490 (A0A4P6JM18)
  UTP + L-glutamine + ATP + H2O = CTP + L-glutamate + ADP + phosphate + 2 H(+) [RHEA:26426]

Pathway: CTP biosynthesis via de novo pathway (pyrimidine metabolism) in Ktedonosporobacter rubrisoli.
